EMBL GEMs Actinomyces nasicola DSM 19116: Aromatic Compounds Degradation, B Ketoadipate pathway
Organism: Actinomyces nasicola DSM 19116
4 reactions and 1 gene.
The model file names no subsystems; reactions are grouped by the subsystem or pathway that their identifiers have in BiGG, VMH, KEGG or MetaCyc, so a group may be only a fragment of its pathway.

- 3-Dehydroshikimate => H2O + 3,4-Dihydroxybenzoate in the cytosol. Dehydroshikimate dehydratase (EC 4.2.1.118), no gene assigned.
- O2 + 3,4-Dihydroxybenzoate => 2 H+ + Cis,cis-Butadiene-1,2,4-tricarboxylate in the cytosol. Protocatechuate 3 4 dioxygenase (EC 1.13.11.3), no gene assigned.
- H+ + Cis,cis-Butadiene-1,2,4-tricarboxylate => 4-Carboxymuconolactone in the cytosol. MUCCY kt (EC 5.5.1.2), no gene assigned.
- H2O + 5-Oxo-4,5-dihydrofuran-2-acetate => H+ + 3-Oxoadipate in the cytosol. 3-oxoadipate enol-lactone hydrolase (EC 3.1.1.24), encoded by WP_073716339.1.